# Valine, leucine and isoleucine biosynthesis - Fusarium venenatum
KEGG pathway fvn00290
Organism: Fusarium venenatum (Eukaryotes > Fungi > Ascomycetes > Sordariomycetes)
Derived from the reference map by orthology, which does not show that the pathway is active here.
Class: Metabolism > Amino acid metabolism

## Valine/isoleucine biosynthesis, pyruvate => valine / 2-oxobutanoate => isoleucine (module M00019, complete in this genome)
1) Pyruvate => (S)-2-Acetolactate. (S)-2-Acetolactate + CO2 <=> 2 Pyruvate (R00226, EC 2.2.1.6). Catalysed by acetolactate synthase I/II/III large subunit: FVRRES_01358; acetolactate synthase I/III small subunit: FVRRES_09905.
2) (S)-2-Acetolactate <=> 3-Hydroxy-3-methyl-2-oxobutanoic acid (R05071, EC 1.1.1.86). Catalysed by ketol-acid reductoisomerase: FVRRES_03543.
3) 3-Hydroxy-3-methyl-2-oxobutanoic acid <=> (R)-2,3-Dihydroxy-3-methylbutanoate. (R)-2,3-Dihydroxy-3-methylbutanoate + NADP+ <=> 3-Hydroxy-3-methyl-2-oxobutanoic acid + NADPH + H+ (R04440, EC 1.1.1.86). Catalysed by ketol-acid reductoisomerase: FVRRES_03543.
  Alternative to steps 2-3: (S)-2-Acetolactate => (R)-2,3-Dihydroxy-3-methylbutanoate. (R)-2,3-Dihydroxy-3-methylbutanoate + NADP+ <=> (S)-2-Acetolactate + NADPH + H+ (R04439, EC 1.1.1.86). Catalysed by ketol-acid reductoisomerase: FVRRES_03543.
4) (R)-2,3-Dihydroxy-3-methylbutanoate => 3-Methyl-2-oxobutanoic acid. (R)-2,3-Dihydroxy-3-methylbutanoate <=> 3-Methyl-2-oxobutanoic acid + H2O (R04441, EC 4.2.1.9). Catalysed by dihydroxy-acid dehydratase: FVRRES_02436, FVRRES_03165.
5) 3-Methyl-2-oxobutanoic acid => L-Valine. L-Valine + 2-Oxoglutarate <=> 3-Methyl-2-oxobutanoic acid + L-Glutamate (R01214, EC 2.6.1.42). Catalysed by branched-chain amino acid aminotransferase: FVRRES_04185, FVRRES_07695, FVRRES_09241, FVRRES_12543, FVRRES_13224.
6) New starting compound: 2-Oxobutanoate => (S)-2-Aceto-2-hydroxybutanoate. Pyruvate + 2-Oxobutanoate <=> (S)-2-Aceto-2-hydroxybutanoate + CO2 (R08648, EC 2.2.1.6). Catalysed by acetolactate synthase I/II/III large subunit: FVRRES_01358; acetolactate synthase I/III small subunit: FVRRES_09905.
7) (S)-2-Aceto-2-hydroxybutanoate <=> (R)-3-Hydroxy-3-methyl-2-oxopentanoate (R05069, EC 1.1.1.86). Catalysed by ketol-acid reductoisomerase: FVRRES_03543.
8) (R)-3-Hydroxy-3-methyl-2-oxopentanoate <=> (R)-2,3-Dihydroxy-3-methylpentanoate. (R)-2,3-Dihydroxy-3-methylpentanoate + NADP+ <=> (R)-3-Hydroxy-3-methyl-2-oxopentanoate + NADPH + H+ (R05068, EC 1.1.1.86). Catalysed by ketol-acid reductoisomerase: FVRRES_03543.
9) (R)-2,3-Dihydroxy-3-methylpentanoate => (S)-3-Methyl-2-oxopentanoic acid. (R)-2,3-Dihydroxy-3-methylpentanoate <=> (S)-3-Methyl-2-oxopentanoic acid + H2O (R05070, EC 4.2.1.9). Catalysed by dihydroxy-acid dehydratase: FVRRES_02436, FVRRES_03165.
10) (S)-3-Methyl-2-oxopentanoic acid => L-Isoleucine. L-Isoleucine + 2-Oxoglutarate <=> (S)-3-Methyl-2-oxopentanoic acid + L-Glutamate (R02199, EC 2.6.1.42). Catalysed by branched-chain amino acid aminotransferase: FVRRES_04185, FVRRES_07695, FVRRES_09241, FVRRES_12543, FVRRES_13224.

## Leucine biosynthesis, 2-oxoisovalerate => 2-oxoisocaproate (module M00432, complete in this genome)
1) 3-Methyl-2-oxobutanoic acid + Acetyl-CoA => alpha-Isopropylmalate. alpha-Isopropylmalate + CoA <=> Acetyl-CoA + 3-Methyl-2-oxobutanoic acid + H2O (R01213, EC 2.3.3.13). Catalysed by 2-isopropylmalate synthase: FVRRES_11338.
2) alpha-Isopropylmalate <=> (2R,3S)-3-Isopropylmalate. alpha-Isopropylmalate <=> 2-Isopropylmaleate + H2O (R03968, EC 4.2.1.33). Catalysed by 3-isopropylmalate dehydratase: FVRRES_13136. Then: (2R,3S)-3-Isopropylmalate <=> 2-Isopropylmaleate + H2O (R04001, EC 4.2.1.33). Catalysed by 3-isopropylmalate dehydratase: FVRRES_13136.
3) (2R,3S)-3-Isopropylmalate => 4-Methyl-2-oxopentanoate. (2R,3S)-3-Isopropylmalate + NAD+ <=> (2S)-2-Isopropyl-3-oxosuccinate + NADH + H+ (R04426, EC 1.1.1.85). Catalysed by 3-isopropylmalate dehydrogenase: FVRRES_04304. Then: 4-Methyl-2-oxopentanoate + CO2 <=> (2S)-2-Isopropyl-3-oxosuccinate (R01652). Non-enzymatic.

## Further reactions
  L-Threonine => 2-Oxobutanoate. L-Threonine <=> 2-Oxobutanoate + Ammonia (R00996, EC 4.3.1.19). Catalysed by threonine dehydratase: FVRRES_00440, FVRRES_03544, FVRRES_06069; L-serine/L-threonine ammonia-lyase: FVRRES_11954.
  D-erythro-3-Methylmalate => 2-Oxobutanoate. 2-Oxobutanoate + CO2 + NADH + H+ <=> D-erythro-3-Methylmalate + NAD+ (R00994, EC 1.1.1.85). Catalysed by 3-isopropylmalate dehydrogenase: FVRRES_04304.
  L-Leucine <=> 4-Methyl-2-oxopentanoate. L-Leucine + 2-Oxoglutarate <=> 4-Methyl-2-oxopentanoate + L-Glutamate (R01090, EC 2.6.1.42). Catalysed by branched-chain amino acid aminotransferase: FVRRES_04185, FVRRES_07695, FVRRES_09241, FVRRES_12543, FVRRES_13224.

## Modules complete in this genome
  Valine/isoleucine biosynthesis, pyruvate => valine / 2-oxobutanoate => isoleucine (M00019)
  Isoleucine biosynthesis, threonine => 2-oxobutanoate => isoleucine (M00570)
  Leucine biosynthesis, 2-oxoisovalerate => 2-oxoisocaproate (M00432)
